Organism: Miscanthus sinensis
Source: MsinensisCyc enzyme list, placed on PMN pathways by enzyme name (computationally predicted pathway/genome database)

Steps:
1. L-cysteine + hydrogen cyanide => hydrogen sulfide + 3-cyano-L-alanine + H+ (EC 4.4.1.9)
   enzyme: beta-cyanoalanine synthase, encoded by Misin12G009400

Genes (1): Misin12G009400

The pathway described above is: cyanide degradation

Identifier: P401-PWY
Pathway class: Degradation/Utilization/Assimilation - Other
Linked pathways: 3-cyano-L-alanine -> cyanide detoxification I; hydrogen cyanide -> ethylene biosynthesis I (plants)
Evidence in the reference record: experimental
References: PMID 10889265, 16593463, 5784950

Summary (from the reference record of this pathway):
General background: Cyanide is a byproduct of the biosynthesis of the plant hormone ethylene. The oxidation of the immediate precursor of ethylene, i.e. 1-aminocyclopropane-1-carboxylic acid produces cyanide which is converted to β-cyanoalanine [PMID 16593463] which is channeled towards asparagine biosynthesis (see cyanide detoxification I). β-cyanoalanine has also been found to be an effective defense molecule against a variety of predators [PMID 5784950]. About the pathway: Because of the catalytic activity of β-cyanoalanine synthase cyanide does not accumulate in plants but is metabolized and directed towards the formation of L-asparagine. The enzyme catalyzing the formation of the non-protein amino acid beta-cyanoalanine from cysteine and cyanide, i.e. β-cyanoalanine synthase has been partially purified and characterized in spinach and <Arabidopsis thaliana [PMID 10889265].
